Organism: Aliidiomarina minuta. Proteins placed by automatic annotation (unreviewed entries).

Sub-pathway: thiamine phosphate from 4-amino-2-methyl-5-diphosphomethylpyrimidine and 4-methyl-5-(2-phosphoethyl)-thiazole
Step 1 of 1: thiamine phosphate synthase (EC 2.5.1.3). Genes: thiE (CWE09_12460, A0A432W3K4)
  2-[(2R,5Z)-2-carboxy-4-methylthiazol-5(2H)-ylidene]ethyl phosphate + 4-amino-2-methyl-5-(diphosphooxymethyl)pyrimidine + 2 H(+) = thiamine phosphate + CO2 + diphosphate [RHEA:47844]
  2-(2-carboxy-4-methylthiazol-5-yl)ethyl phosphate + 4-amino-2-methyl-5-(diphosphooxymethyl)pyrimidine + 2 H(+) = thiamine phosphate + CO2 + diphosphate [RHEA:47848]
  4-methyl-5-(2-phosphooxyethyl)-thiazole + 4-amino-2-methyl-5-(diphosphooxymethyl)pyrimidine + H(+) = thiamine phosphate + diphosphate [RHEA:22328]

Sub-pathway: thiamine diphosphate from thiamine phosphate
Step 1 of 1: thiamine-phosphate kinase (EC 2.7.4.16). Genes: thiL (CWE09_11135, A0A432W4I3)
  thiamine phosphate + ATP = thiamine diphosphate + ADP [RHEA:15913]

Not placed at a step:
Member: tRNA uracil 4-sulfurtransferase (EC 2.8.1.4). Genes: thiI (CWE09_11170, A0A432W4T6)
  [ThiI sulfur-carrier protein]-S-sulfanyl-L-cysteine + a uridine in tRNA + 2 reduced [2Fe-2S]-[ferredoxin] + ATP + H(+) = [ThiI sulfur-carrier protein]-L-cysteine + a 4-thiouridine in tRNA + 2 oxidized [2Fe-2S]-[ferredoxin] + AMP + diphosphate [RHEA:24176]
  [ThiS sulfur-carrier protein]-C-terminal Gly-Gly-AMP + S-sulfanyl-L-cysteinyl-[cysteine desulfurase] + AH2 = [ThiS sulfur-carrier protein]-C-terminal-Gly-aminoethanethioate + L-cysteinyl-[cysteine desulfurase] + A + AMP + 2 H(+) [RHEA:43340]
Member: phosphomethylpyrimidine synthase (EC 4.1.99.17). Genes: thiC (CWE09_12455, A0A432W3K7)
  5-amino-1-(5-phospho-beta-D-ribosyl)imidazole + S-adenosyl-L-methionine = 4-amino-2-methyl-5-(phosphooxymethyl)pyrimidine + CO + 5'-deoxyadenosine + formate + L-methionine + 3 H(+) [RHEA:24840]
Member: thiazole synthase (EC 2.8.1.10). Genes: thiG (CWE09_12475, A0A432W3P7)
  [ThiS sulfur-carrier protein]-C-terminal-Gly-aminoethanethioate + 2-iminoacetate + 1-deoxy-D-xylulose 5-phosphate = [ThiS sulfur-carrier protein]-C-terminal Gly-Gly + 2-[(2R,5Z)-2-carboxy-4-methylthiazol-5(2H)-ylidene]ethyl phosphate + 2 H2O + H(+) [RHEA:26297]

Pathway: thiamine diphosphate biosynthesis (cofactor biosynthesis) in Aliidiomarina minuta.
